# Sphingolipid metabolism - Streptomyces qaidamensis
KEGG pathway stsi00600
Organism: Streptomyces qaidamensis (Prokaryotes > Bacteria > Actinomycetota > Streptomyces)
Derived from the reference map by orthology, which does not show that the pathway is active here.
Class: Metabolism > Lipid metabolism

Reactions
* Digalactosylceramide => Galactosylceramide. Digalactosylceramide + H2O <=> Galactosylceramide + D-Galactose (R04019, EC 3.2.1.22). Catalysed by alpha-galactosidase: A4E84_04785, A4E84_14775, A4E84_34815.
* Lactosylceramide => Glucosylceramide. Lactosylceramide + H2O <=> Glucosylceramide + D-Galactose (R03355, EC 3.2.1.23). Catalysed by beta-galactosidase: A4E84_31655, A4E84_32975, A4E84_33195, A4E84_34200, A4E84_37750.
* Gangliotriaosylceramide-II3 sulfate => Lactosylceramide sulfate. Gangliotriaosylceramide-II3 sulfate + H2O <=> Lactosylceramide sulfate + N-Acetyl-D-galactosamine (R12963, EC 3.2.1.52). Catalysed by hexosaminidase: A4E84_14685, A4E84_15480, A4E84_25150.
* GM4 => Galactosylceramide. Galactosylceramide + N-Acetylneuraminate <=> GM4 + H2O (R04018, EC 3.2.1.18). Catalysed by sialidase-1: A4E84_11690, A4E84_33700.
* Globoside => alpha-D-Galactosyl-(1->4)-beta-D-galactosyl-(1->4)-beta-D-glucosyl-(1<->1)-ceramide. alpha-D-Galactosyl-(1->4)-beta-D-galactosyl-(1->4)-beta-D-glucosyl-(1<->1)-ceramide + N-Acetyl-D-galactosamine <=> Globoside + H2O (R04184, EC 3.2.1.52). Catalysed by hexosaminidase: A4E84_14685, A4E84_15480, A4E84_25150.
* alpha-D-Galactosyl-(1->4)-beta-D-galactosyl-(1->4)-beta-D-glucosyl-(1<->1)-ceramide => Lactosylceramide. alpha-D-Galactosyl-(1->4)-beta-D-galactosyl-(1->4)-beta-D-glucosyl-(1<->1)-ceramide + H2O <=> D-Galactose + Lactosylceramide (R03618, EC 3.2.1.22). Catalysed by alpha-galactosidase: A4E84_04785, A4E84_14775, A4E84_34815.
* N-Acetyl-D-galactosaminyl-(N-acetylneuraminyl)-D-galactosyl-D-glucosylceramide => GM3. N-Acetyl-D-galactosaminyl-(N-acetylneuraminyl)-D-galactosyl-D-glucosylceramide + H2O <=> GM3 + N-Acetyl-D-galactosamine (R04586, EC 3.2.1.52). Catalysed by hexosaminidase: A4E84_14685, A4E84_15480, A4E84_25150.
* GM3 => Lactosylceramide. Lactosylceramide + N-Acetylneuraminate <=> GM3 + H2O (R03491, EC 3.2.1.18). Catalysed by sialidase-1: A4E84_11690, A4E84_33700.
* GA2 => Lactosylceramide. GA2 + H2O <=> Lactosylceramide + N-Acetyl-D-galactosamine (R03492, EC 3.2.1.52). Catalysed by hexosaminidase: A4E84_14685, A4E84_15480, A4E84_25150.
